Solute transport > carrier-mediated transport > TOC superfamily > transport protein (TSUP)
Brassica napus, MapMan bin assignment (PLAZA 5.0)

Identifier: 24.2.6.2
Parent bin: Solute transport > carrier-mediated transport > TOC superfamily

Genes assigned to this bin (12):
A01p12610, A01p30600, A03p27050, A04p19980, A05p09240, A09p16660, C01p15180, C01p38990, C03p32460, C04p11510, C04p55620, C09p20280
